Pathway: Inositol phosphate metabolism - Otariodibacter oris
KEGG pathway ooi00562
Organism: Otariodibacter oris (Prokaryotes > Bacteria > other Gammaproteobacteria > Otariodibacter)
Derived from the reference map by orthology, which does not show that the pathway is active here.
Class: Metabolism > Carbohydrate metabolism

## Reactions
  1D-myo-Inositol 3-phosphate => myo-Inositol. 1D-myo-Inositol 3-phosphate + H2O <=> myo-Inositol + Orthophosphate (R01187, EC 3.1.3.25). Catalysed by myo-inositol-1(or 4)-monophosphatase: A6A10_07655.
  Inositol 1-phosphate => myo-Inositol. Inositol 1-phosphate + H2O <=> myo-Inositol + Orthophosphate (R01185, EC 3.1.3.25). Catalysed by myo-inositol-1(or 4)-monophosphatase: A6A10_07655.
  Glycerone phosphate => D-Glyceraldehyde 3-phosphate. D-Glyceraldehyde 3-phosphate <=> Glycerone phosphate (R01015, EC 5.3.1.1). Catalysed by triosephosphate isomerase (TIM): A6A10_09440.
  myo-Inositol 4-phosphate => myo-Inositol. myo-Inositol 4-phosphate + H2O <=> myo-Inositol + Orthophosphate (R01186, EC 3.1.3.25). Catalysed by myo-inositol-1(or 4)-monophosphatase: A6A10_07655.
